RNA processing > pre-mRNA splicing > U2-type-intron-specific major spliceosome > U2 small nuclear ribonucleoprotein particle (snRNP) > splicing factor 3B complex > component SF3B4
Coffea canephora, MapMan bin assignment (PLAZA 5.0)

Identifier: 16.2.1.2.4.4
Parent bin: RNA processing > pre-mRNA splicing > U2-type-intron-specific major spliceosome > U2 small nuclear ribonucleoprotein particle (snRNP) > splicing factor 3B complex

Genes assigned to this bin (1):
- Cc07_g09270
